A KEGG organism pathway
Organism: Sinorhizobium alkalisoli (Prokaryotes > Bacteria > Alphaproteobacteria > Sinorhizobium)
Derived from the reference map by orthology, which does not show that the pathway is active here.

[Reaction sequence 1]
(1) D-Glucose 1-phosphate => ADP-glucose. ATP + D-Glucose 1-phosphate <=> Diphosphate + ADP-glucose (R00948, EC 2.7.7.27). Catalysed by glucose-1-phosphate adenylyltransferase: EKH55_2802.
(2) ADP-glucose => Amylose. ADP-glucose + Amylose <=> ADP + Amylose (R02421, EC 2.4.1.21). Catalysed by starch synthase: EKH55_2803.
(3) Amylose <=> Starch (R02110, EC 2.4.1.18). Catalysed by 1,4-alpha-glucan branching enzyme: EKH55_2801.
(4) Starch => Maltodextrin. Starch + n H2O <=> (n+1) Maltodextrin (R11261, EC 3.2.1.68). Catalysed by isoamylase: EKH55_5125.
(5) Maltodextrin <=> 1-alpha-D-[(1->4)-alpha-D-Glucosyl](n-1)-alpha-D-glucopyranoside (R01824, EC 5.4.99.15). Catalysed by (1->4)-alpha-D-glucan 1-alpha-D-glucosylmutase: EKH55_4800.
(6) 1-alpha-D-[(1->4)-alpha-D-Glucosyl](n-1)-alpha-D-glucopyranoside => alpha,alpha-Trehalose. 1-alpha-D-[(1->4)-alpha-D-Glucosyl](n-1)-alpha-D-glucopyranoside + H2O <=> alpha,alpha-Trehalose + Maltodextrin (R11256, EC 3.2.1.141). Catalysed by maltooligosyltrehalose trehalohydrolase: EKH55_5127.

[Reaction sequence 2]
(1) Starch => D-Glucose 1-phosphate. Starch + Orthophosphate <=> Amylose + D-Glucose 1-phosphate (R02111, EC 2.4.1.1). Catalysed by glycogen phosphorylase: EKH55_2800; glycogen debranching enzyme: EKH55_2805.
(2) D-Glucose 1-phosphate <=> D-Glucose 6-phosphate (R08639, EC 5.4.2.2). Catalysed by phosphoglucomutase: EKH55_2804; phosphomannomutase / phosphoglucomutase: EKH55_5056.

[Further reactions]
D-Glucose 1-phosphate => UDP-glucose. UTP + D-Glucose 1-phosphate <=> Diphosphate + UDP-glucose (R00289, EC 2.7.7.9). Catalysed by UTP--glucose-1-phosphate uridylyltransferase: EKH55_2769, EKH55_4926.
D-Glucose 1-phosphate => CDP-glucose. CTP + D-Glucose 1-phosphate <=> Diphosphate + CDP-glucose (R00956, EC 2.7.7.33). Catalysed by glucose-1-phosphate cytidylyltransferase: EKH55_5131.
D-Glucose => D-Glucose 6-phosphate. ATP + D-Glucose <=> ADP + D-Glucose 6-phosphate (R00299, EC 2.7.1.2). Catalysed by glucokinase: EKH55_3434.
D-Glucose 6-phosphate <=> D-Fructose 6-phosphate (R00771, EC 5.3.1.9). Catalysed by glucose-6-phosphate isomerase: EKH55_0106.
UDP-glucose + D-Glucose 6-phosphate => alpha,alpha'-Trehalose 6-phosphate. UDP-glucose + alpha-D-Glucose 6-phosphate <=> UDP + alpha,alpha'-Trehalose 6-phosphate (R02737, EC 2.4.1.15). Catalysed by trehalose 6-phosphate synthase: EKH55_5370.
alpha,alpha'-Trehalose 6-phosphate => alpha,alpha-Trehalose. alpha,alpha'-Trehalose 6-phosphate + H2O <=> alpha,alpha-Trehalose + Orthophosphate (R02778, EC 3.1.3.12). Catalysed by trehalose 6-phosphate phosphatase: EKH55_5369.
Cellobiose => D-Glucose. Cellobiose + H2O <=> 2 D-Glucose (R00306, EC 3.2.1.21). Catalysed by beta-glucosidase: EKH55_2842.
Cellodextrin => Cellobiose + D-Glucose. Cellodextrin + (n-2) H2O <=> (n-2) D-Glucose + Cellobiose (R02887, EC 3.2.1.21). Catalysed by beta-glucosidase: EKH55_2842.
Maltose => D-Glucose. Maltose + H2O <=> 2 D-Glucose (R00028, EC 3.2.1.20). Catalysed by alpha-glucosidase: EKH55_0283, EKH55_2404.
Sucrose => D-Glucose + D-Fructose. Sucrose + H2O <=> D-Fructose + D-Glucose (R00801, EC 3.2.1.20, 3.2.1.26). Catalysed by alpha-glucosidase: EKH55_0283, EKH55_2404; beta-fructofuranosidase: EKH55_4418, EKH55_4577, EKH55_5453.
D-Fructose => D-Fructose 6-phosphate. ATP + D-Fructose <=> ADP + D-Fructose 6-phosphate (R00760, EC 2.7.1.4). Catalysed by fructokinase: EKH55_0105, EKH55_2945.
Sucrose 6-phosphate => D-Fructose + D-Glucose 6-phosphate. Sucrose 6-phosphate + H2O <=> D-Fructose + D-Glucose 6-phosphate (R03921, EC 3.2.1.26). Catalysed by beta-fructofuranosidase: EKH55_4418, EKH55_4577, EKH55_5453.
beta-D-Glucoside => D-Glucose. beta-D-Glucoside + H2O <=> D-Glucose + ROH (R03527, EC 3.2.1.21). Catalysed by beta-glucosidase: EKH55_2842.

[Compounds on the reference map, across all species]
UDP-glucose; D-Glucose; D-Fructose 6-phosphate; Sucrose; D-Glucose 6-phosphate; D-Fructose; D-Glucose 1-phosphate; Cellobiose; Maltose; Isomaltose; Starch; Dextran; GDP-glucose; ADP-glucose; CDP-glucose; beta-D-Glucose 1-phosphate; alpha,alpha'-Trehalose 6-phosphate; Amylose; Dextrin; Cellulose; beta-D-Glucoside; 1,3-beta-D-Glucan; Cyclomaltodextrin; alpha,alpha-Trehalose; alpha-D-Glucose 1,6-bisphosphate; Levanbiose; Cellodextrin; Maltodextrin; Sucrose 6'-phosphate; Maltose 6'-phosphate; (2,1-beta-D-Fructosyl)n; 6-Phospho-beta-D-glucosyl-(1,4)-D-glucose; 3-Ketosucrose; Levan; 1-alpha-D-[(1->4)-alpha-D-Glucosyl](n-1)-alpha-D-glucopyranoside; Sucrose 6-phosphate; alpha-Maltose 1-phosphate

This pathway is Starch and sucrose metabolism - Sinorhizobium alkalisoli.
KEGG pathway eak00500
Class: Metabolism > Carbohydrate metabolism

[Modules complete in this genome]
Trehalose biosynthesis, D-glucose-1P => trehalose (M00565)
Glycogen biosynthesis, glucose-1P => glycogen/starch (M00854)

[Related pathways]
Glycolysis / Gluconeogenesis; Mycolic acid biosynthesis; Amino sugar and nucleotide sugar metabolism
